Phospholipid biosynthesis in Jeotgalibaca dankookensis EX-07

Genome GCF_002005405.1 (Bacilli); 6 of 8 orthologous groups present.

- PlsC, 1-acyl-sn-glycerol-3-phosphate acyltransferase (COG0204; EC 2.3.1.51): BW727_RS03935 (WP_062469386.1, 207 aa)
  a 1-acyl-sn-glycero-3-phosphate + an acyl-CoA = a 1,2-diacyl-sn-glycero-3-phosphate + CoA
- CdsA, CDP-diglyceride synthetase (COG0575; EC 2.7.7.41): BW727_RS03965 (WP_062469369.1, 264 aa)
  a 1,2-diacyl-sn-glycero-3-phosphate + CTP + H(+) = a CDP-1,2-diacyl-sn-glycerol + diphosphate
- Cls, Phosphatidylserine/phosphatidylglycerophosphate/cardiolipin synthase (COG1502; EC 2.7.8.8): BW727_RS02655 (WP_062467744.1, 482 aa), BW727_RS06180 (WP_062468835.1, 483 aa)
  a CDP-1,2-diacyl-sn-glycerol + L-serine = a 1,2-diacyl-sn-glycero-3-phospho-L-serine + CMP + H(+)
- PgsA, Phosphatidylglycerophosphate synthase (COG0558; EC 2.7.8.5): BW727_RS03110 (WP_062472115.1, 194 aa), BW727_RS07530 (WP_062470940.1, 175 aa)
  a CDP-1,2-diacyl-sn-glycerol + sn-glycerol 3-phosphate = a 1,2-diacyl-sn-glycero-3-phospho-(1'-sn-glycero-3'-phosphate) + CMP + H(+)
- PgpA, Phosphatidylglycerophosphatase A (COG1267; EC 3.1.3.27): BW727_RS04940 (WP_062470085.1, 168 aa)
  a 1,2-diacyl-sn-glycero-3-phospho-(1'-sn-glycero-3'-phosphate) + H2O = a 1,2-diacyl-sn-glycero-3-phospho-(1'-sn-glycerol) + phosphate
- PgpB, Membrane-associated phospholipid phosphatase (COG0671; EC 3.1.3.27): BW727_RS08150 (WP_062469484.1, 180 aa)
  a 1,2-diacyl-sn-glycero-3-phospho-(1'-sn-glycero-3'-phosphate) + H2O = a 1,2-diacyl-sn-glycero-3-phospho-(1'-sn-glycerol) + phosphate
Not found in this genome: PlsB (COG2937), Psd (COG0688)
